Pseudomonas chlororaphis subsp. aurantiaca DSM 19603
====================================================

Carbohydrate-active enzymes of this genome, by CAZy family (locus or protein name [GenBank protein]).
Taxonomy ID: 86192
Lineage: cellular organisms; Bacteria; Pseudomonadati; Pseudomonadota; Gammaproteobacteria; Pseudomonadales; Pseudomonadaceae; Pseudomonas; Pseudomonas chlororaphis group; Pseudomonas chlororaphis
Glycoside Hydrolases (GH) in 37 proteins; GlycosylTransferases (GT) in 53 proteins; Polysaccharide Lyases (PL) in 2 proteins; Carbohydrate Esterases (CE) in 4 proteins; Auxiliary Activitys (AA) in 3 proteins; Carbohydrate-Binding Modules (CBM) in 10 proteins

GH3
  C4K17_1979 [AZD65875.1]
  C4K17_1378 [AZD65281.1]
GH13
  C4K17_2840 [AZD66726.1]
  C4K17_5262 [AZD69125.1]
  C4K17_2841 [AZD66727.1]
  C4K17_2848 [AZD66734.1]
GH15
  C4K17_4493 [AZD68370.1]
GH17
  C4K17_1717 [AZD65618.1]
GH17+GT2
  C4K17_1173 [AZD65078.1]
GH18
  C4K17_3355 [AZD67241.1]
GH18+CBM12
  C4K17_2065 [AZD65952.1]
GH19
  C4K17_3752 (fragment) [AZD67637.1]
  C4K17_1257 [AZD65162.1]
GH23
  C4K17_4672 [AZD68544.1]
  C4K17_1082 [AZD64987.1]
  C4K17_1965 [AZD65861.1]
GH23+CBM50+CBM50
  C4K17_2721 [AZD66607.1]
GH39
  C4K17_5626 [AZD69481.1]
GH50
  C4K17_1310 [AZD65213.1]
GH68
  C4K17_5330 [AZD69192.1]
GH73
  C4K17_1614 [AZD65515.1]
GH77
  C4K17_2849 [AZD66735.1]
GH102
  C4K17_6107 [AZD69948.1]
GH103
  C4K17_5767 [AZD69618.1]
  C4K17_5775 [AZD69626.1]
GH186
  C4K17_0432 [AZD64347.1]
  C4K17_1122 [AZD65027.1]
GHnc
  C4K17_4116 [AZD67999.1]
  C4K17_2984 [AZD66870.1]
  C4K17_3608 [AZD67494.1]
  C4K17_0269 [AZD64186.1]
  C4K17_1815 [AZD65712.1]
  C4K17_5774 [AZD69625.1]
GT2
  C4K17_0498 [AZD64413.1]
  C4K17_5234 [AZD69097.1]
  C4K17_3192 [AZD67078.1]
  C4K17_0433 [AZD64348.1]
  C4K17_4697 [AZD68569.1]
  C4K17_2972 [AZD66858.1]
  C4K17_1039 [AZD64944.1]
  C4K17_0191 [AZD64109.1]
  C4K17_2973 [AZD66859.1]
  C4K17_5622 [AZD69477.1]
  C4K17_3021 [AZD66907.1]
GT2+GT2
  C4K17_1617 [AZD65518.1]
  C4K17_1625 [AZD65526.1]
GT4
  C4K17_6515 [AZD70356.1]
  C4K17_5625 [AZD69480.1]
  C4K17_6522 [AZD70363.1]
  C4K17_0960 [AZD64865.1]
  C4K17_0534 [AZD64449.1]
  C4K17_5628 [AZD69483.1]
  C4K17_0539 [AZD64454.1]
  C4K17_6514 [AZD70355.1]
  C4K17_5627 [AZD69482.1]
  C4K17_2976 [AZD66862.1]
  C4K17_5107 [AZD68970.1]
  C4K17_6523 [AZD70364.1]
  C4K17_6524 [AZD70365.1]
  C4K17_0528 [AZD64443.1]
GT4+GT4+GT2
  C4K17_0007 [AZD63931.1]
GT5
  C4K17_2851 [AZD66737.1]
GT9
  C4K17_0527 [AZD64442.1]
  C4K17_0526 [AZD64441.1]
GT19
  C4K17_1196 [AZD65101.1]
GT28
  C4K17_5379 [AZD69241.1]
GT30
  C4K17_0551 [AZD64466.1]
GT35
  C4K17_0410 [AZD64325.1]
GT51
  C4K17_6170 [AZD70011.1]
  C4K17_0464 [AZD64379.1]
  C4K17_5583 [AZD69438.1]
  C4K17_0697 [AZD64610.1]
GT73
  C4K17_5984 (fragment) [AZD69825.1]
GT83
  C4K17_3023 [AZD66909.1]
  C4K17_3018 [AZD66904.1]
GT104
  C4K17_4650 [AZD68522.1]
GT119
  C4K17_5380 [AZD69242.1]
  C4K17_5776 [AZD69627.1]
GT121
  C4K17_0541 [AZD64456.1]
  C4K17_2975 [AZD66861.1]
GTnc
  C4K17_3383 [AZD67269.1]
  C4K17_1629 [AZD65530.1]
  C4K17_0537 [AZD64452.1]
  C4K17_0009 [AZD63933.1]
PL5
  C4K17_1033 [AZD64938.1]
PL7
  C4K17_6096 [AZD69937.1]
CE4
  C4K17_4759 [AZD68631.1]
CE4+GH153
  C4K17_0190 [AZD64108.1]
CE9
  C4K17_1088 [AZD64993.1]
CE11
  C4K17_5373 [AZD69235.1]
AA10
  C4K17_2064 [AZD65951.1]
  C4K17_3356 [AZD67242.1]
AA10+CBM73
  C4K17_5482 [AZD69343.1]
CBM48+GH13
  C4K17_2850 [AZD66736.1]
  C4K17_2842 [AZD66728.1]
  C4K17_2846 [AZD66732.1]
CBM50
  C4K17_0027 [AZD63951.1]
  C4K17_0328 [AZD64245.1]
  C4K17_1214 [AZD65119.1]
  C4K17_0579 [AZD64494.1]